Prephenate biosynthesis in Caballeronia pedi

Class: Metabolic intermediate biosynthesis. Proteins placed by automatic annotation (unreviewed entries).

Sub-pathway: prephenate from chorismate
Step 1 of 1: chorismate mutase (EC 5.4.99.5). Genes: AWB80_07484 (A0A158DUX0)
  chorismate = prephenate [RHEA:13897]
Step 1 of 1: chorismate mutase (EC 5.4.99.5); prephenate dehydratase (EC 4.2.1.51). Genes: AWB80_07289 (A0A158DRF5)
  chorismate = prephenate [RHEA:13897]
  prephenate + H(+) = 3-phenylpyruvate + CO2 + H2O [RHEA:21648]
